Organism: Mycobacteroides abscessus ATCC 19977. Proteins placed by automatic annotation (unreviewed entries).

Sub-pathway: isopentenyl diphosphate from 1-deoxy-D-xylulose 5-phosphate
Step 1 of 6: 1-deoxy-D-xylulose-5-phosphate reductoisomerase (EC 1.1.1.267). Genes: dxr (MAB_3171c, B1MDC7)
  2-C-methyl-D-erythritol 4-phosphate + NADP(+) = 1-deoxy-D-xylulose 5-phosphate + NADPH + H(+) [RHEA:13717]
Step 2 of 6: 2-C-methyl-D-erythritol 4-phosphate cytidylyltransferase (EC 2.7.7.60). Genes: ispD (MAB_0569, B1MGY3)
  2-C-methyl-D-erythritol 4-phosphate + CTP + H(+) = 4-CDP-2-C-methyl-D-erythritol + diphosphate [RHEA:13429]
Step 3 of 6: 4-(cytidine 5'-diphospho)-2-C-methyl-D-erythritol kinase (EC 2.7.1.148). Genes: ispE (MAB_1139, B1MKD5)
  4-CDP-2-C-methyl-D-erythritol + ATP = 4-CDP-2-C-methyl-D-erythritol 2-phosphate + ADP + H(+) [RHEA:18437]
Step 5 of 6: (E)-4-hydroxy-3-methylbut-2-enyl-diphosphate synthase (flavodoxin) (EC 1.17.7.3). Genes: ispG (MAB_3169c, B1MDC5)
  (2E)-4-hydroxy-3-methylbut-2-enyl diphosphate + oxidized [flavodoxin] + H2O + 2 H(+) = 2-C-methyl-D-erythritol 2,4-cyclic diphosphate + reduced [flavodoxin] [RHEA:43604]
Step 6 of 6: 4-hydroxy-3-methylbut-2-enyl diphosphate reductase (EC 1.17.7.4). Genes: ispH (MAB_1257, B1MKQ3)
  dimethylallyl diphosphate + 2 oxidized [2Fe-2S]-[ferredoxin] + H2O = (2E)-4-hydroxy-3-methylbut-2-enyl diphosphate + 2 reduced [2Fe-2S]-[ferredoxin] + 2 H(+) [RHEA:24825]
  isopentenyl diphosphate + 2 oxidized [2Fe-2S]-[ferredoxin] + H2O = (2E)-4-hydroxy-3-methylbut-2-enyl diphosphate + 2 reduced [2Fe-2S]-[ferredoxin] + 2 H(+) [RHEA:24488]

Pathway: isopentenyl diphosphate biosynthesis via DXP pathway (isoprenoid biosynthesis) in Mycobacteroides abscessus ATCC 19977.
